Glutathione metabolism in Chaetorhynchus papuensis

Class: Sulfur metabolism. Proteins placed by automatic annotation (unreviewed entries).

Member: gamma-glutamyltransferase (EC 2.3.2.2); glutathione gamma-glutamate hydrolase (EC 3.4.19.13). Genes: Ggt1 (CHAPAP_R07486, A0A7K8IDR7)
  an N-terminal (5-L-glutamyl)-[peptide] + an alpha-amino acid = 5-L-glutamyl amino acid + an N-terminal L-alpha-aminoacyl-[peptide] [RHEA:23904]
  glutathione + H2O = L-cysteinylglycine + L-glutamate [RHEA:28807]
  an S-substituted glutathione + H2O = an S-substituted L-cysteinylglycine + L-glutamate [RHEA:59468]
Member: glutathione gamma-glutamate hydrolase (EC 3.4.19.13); gamma-glutamyltransferase (EC 2.3.2.2). Genes: Ggt5 (CHAPAP_R13588, A0A7K8IDI6)
  glutathione + H2O = L-cysteinylglycine + L-glutamate [RHEA:28807]
  an S-substituted glutathione + H2O = an S-substituted L-cysteinylglycine + L-glutamate [RHEA:59468]
  an N-terminal (5-L-glutamyl)-[peptide] + an alpha-amino acid = 5-L-glutamyl amino acid + an N-terminal L-alpha-aminoacyl-[peptide] [RHEA:23904]
Member: glutathione gamma-glutamate hydrolase (EC 3.4.19.13); gamma-glutamyltransferase (EC 2.3.2.2). Genes: Ggt7 (CHAPAP_R09602, A0A7K8IXJ9)
  an S-substituted glutathione + H2O = an S-substituted L-cysteinylglycine + L-glutamate [RHEA:59468]
  an N-terminal (5-L-glutamyl)-[peptide] + an alpha-amino acid = 5-L-glutamyl amino acid + an N-terminal L-alpha-aminoacyl-[peptide] [RHEA:23904]
  glutathione + H2O = L-cysteinylglycine + L-glutamate [RHEA:28807]
